MapMan bin: PS > photorespiration
Species: Physcomitrium patens
Database: MapMan bin assignment (MapMan 3, cosmoss V1.6)
Identifier: 1.2
Parent bin: PS
Child terms with annotated genes: PS > photorespiration > phosphoglycolate phosphatase (4); PS > photorespiration > glycolate oxydase (17); PS > photorespiration > aminotransferases peroxisomal (8); PS > photorespiration > glycine cleavage (11); PS > photorespiration > serine hydroxymethyltransferase (10); PS > photorespiration > hydroxypyruvate reductase (5); PS > photorespiration > glycerate kinase (3)

Genes assigned to this bin (3):
- Pp1s163_42V6.1
- Pp1s34_358V6.2
- Pp1s7_93V6.1

Further genes annotated to more specific terms (58):
Pp1s414_8V6.1, Pp1s175_76V6.1, Pp1s291_35V6.1, Pp1s15_500V6.1, Pp1s201_45V6.1, Pp1s114_129V6.1, Pp1s7_42V6.1, Pp1s30_95V6.1, Pp1s109_241V6.4, Pp1s109_241V6.11, Pp1s59_117V6.1, Pp1s29_127V6.1, Pp1s133_69V6.1, Pp1s176_89V6.3, Pp1s341_73V6.2, Pp1s227_136V6.1, Pp1s276_86V6.1, Pp1s13_438V6.2, Pp1s369_6V6.1, Pp1s109_241V6.3, Pp1s293_40V6.1, Pp1s109_241V6.2, Pp1s109_241V6.7, Pp1s11232_1V6.1, Pp1s33_207V6.2,
Pp1s7066_1V6.1, Pp1s13_438V6.1, Pp1s176_90V6.1, Pp1s64_220V6.1, Pp1s109_241V6.8, Pp1s34_237V6.2, Pp1s341_73V6.1, Pp1s12_209V6.1, Pp1s12_209V6.3, Pp1s109_241V6.5, Pp1s109_241V6.10, Pp1s272_32V6.2, Pp1s109_241V6.9, Pp1s109_241V6.1, Pp1s1_504V6.1, Pp1s51_23V6.1, Pp1s215_28V6.1, Pp1s109_241V6.6, Pp1s19_25V6.1, Pp1s21_270V6.1, Pp1s272_32V6.1, Pp1s79_54V6.1, Pp1s91_92V6.2, Pp1s12_209V6.2, Pp1s272_32V6.3,
Pp1s3_177V6.3, Pp1s34_237V6.1, Pp1s3_177V6.2, Pp1s91_92V6.1, Pp1s3_177V6.1, Pp1s15_499V6.1, Pp1s3_572V6.1, Pp1s33_207V6.1
